A KEGG organism pathway
Organism: Gloeobacter morelensis (Prokaryotes > Bacteria > Cyanobacteriota > Gloeobacter)
Derived from the reference map by orthology, which does not show that the pathway is active here.

## Interactions and regulation (reference wiring, genes placed by orthology)
* Sulfate/Thiosulfate is linked to the complex of ISF26_11515 [cysA] + cysW + cysT (relation type not given).
* Orthophosphate is linked to the complex of pstB + pstA + pstC + pstS group (pstS, ISF26_05475 [pstS], ISF26_11705 [pstS], ISF26_11710 [pstS], ISF26_11715 [pstS], ISF26_11720 [pstS], ISF26_11740 [pstS]) (relation type not given).
* HCO3- is linked to the complex of ISF26_12490 [cmpD] + ISF26_12485 [cmpC] (relation type not given).
* Nitrate/Nitrite/Cyanate is linked to the complex of ISF26_13750 [nrtD] + ISF26_13745 [nrtC] + ntrB + ISF26_12470 [nrtA]/ISF26_13735 [nrtA] (relation type not given).
* Lipopolysaccharide is linked to the complex of ISF26_12620 [wzt] + ISF26_12615 [wzm] (relation type not given).
* Lipo-oligosaccharide is linked to the complex of ISF26_17730 [nodI] + ISF26_17735 [nodJ] (relation type not given).
* Sodium cation is linked to the complex of ISF26_04975 [natA] + ISF26_04980 [natB] (relation type not given).
* Spermidine/Putrescine is linked to the complex of ISF26_04810 [potA] + ISF26_04870 [potB] + ISF26_04875 [potC] + ISF26_16995 [potD] (relation type not given).
* Fe3+ is linked to the complex of ISF26_11570 [afuC] + ISF26_11575 [afuB] + ISF26_11580 [afuA] (relation type not given).
* Molybdate is linked to the complex of ISF26_19760 [modC] + modB + modA (relation type not given).
* Lipopolysaccharide is linked to the complex of lptB + ISF26_12625 [lptG]/ISF26_17850 [lptG] (relation type not given).
* Maltose/Maltodextrin is linked to ISF26_19270 [msmX] (relation type not given).
* Betaine/Choline/L-Proline is linked to the complex of ISF26_11150 [opuA] + ISF26_07820 [opuC] (relation type not given).
* Galactose oligosaccharide/Cyclomaltodextrin/Maltodextrin is linked to ISF26_19270 [msmX] (relation type not given).
* L-Valine/L-Leucine/L-Isoleucine is linked to the complex of ISF26_18650 [livF] + ISF26_06500 [livG] + ISF26_09835 [livM] + ISF26_04905 [livH] + ISF26_22410 [livK] (relation type not given).
* Melibiose/Raffinose/Isomaltotriose is linked to ISF26_19270 [msmX] (relation type not given).
* Mannitol/D-Sorbitol is linked to ISF26_19270 [msmX] (relation type not given).
* Sucrose/Maltose/alpha,alpha-Trehalose is linked to ISF26_19270 [msmX] (relation type not given).
* Oligopeptide is linked to the complex of ISF26_10000 [oppF] + ISF26_10005 [oppD] + ISF26_10010 [oppC] + ISF26_10015 [oppB] + ISF26_10020 [oppA]/ISF26_17970 [oppA] (relation type not given).
* Cellobiose is linked to ISF26_19270 [msmX] (relation type not given).
* alpha-1,5-L-Arabinobiose/alpha-1,5-L-Arabinotriose/alpha-1,5-L-Arabinotetraose is linked to ISF26_19270 [msmX] (relation type not given).
* Chitobiose is linked to ISF26_19270 [msmX] (relation type not given).
* Phospholipid is linked to the complex of ISF26_09935 [mlaF] + ISF26_08500 [mlaE] + ISF26_09940 [mlaD] (relation type not given).
* D-Glucose/D-Mannose is linked to ISF26_19270 [msmX] (relation type not given).
* AI-2/D-Ribose/D-Xylose is linked to the complex of ISF26_00690 [rbsA] + ISF26_19195 [rbsC] + ISF26_00695 [rbsB] (relation type not given).
* Cobalt ion is linked to the complex of cbiQ + ISF26_06360 [cbiM] + ISF26_06375 [cbiO] + ISF26_06365 [cbiN] (relation type not given).
* Nickel is linked to the complex of cbiQ + ISF26_06360 [cbiM] + ISF26_06375 [cbiO] (relation type not given).
* Biotin is linked to ISF26_02410 [bioY] (relation type not given).
* Biotin is linked to the complex of ISF26_15285 [ecfT] + ISF26_02410 [bioY] (relation type not given).

## Genes
* ISF26_11520: sulfate ABC transporter substrate-binding protein [K23163]
* cysT (ISF26_11525): sulfate ABC transporter permease subunit CysT [K02046]
* cysW (ISF26_11530): sulfate ABC transporter permease subunit CysW [K02047]
* ISF26_11515: TOBE-like domain-containing protein [K02045; EC 7.3.2.3]
* ISF26_12470: ABC transporter substrate-binding protein [K15576]
* ISF26_13735: ABC transporter substrate-binding protein [K15576]
* ntrB (ISF26_12475): nitrate ABC transporter permease [K15577]
* ntrB (ISF26_13740): nitrate ABC transporter permease [K15577]
* ISF26_13745: ABC transporter substrate-binding protein [K15578; EC 7.3.2.4]
* ISF26_13750: ATP-binding cassette domain-containing protein [K15579]
* ISF26_12485: ABC transporter substrate-binding protein [K11952; EC 7.3.2.-]
* ISF26_12490: ATP-binding cassette domain-containing protein [K11953; EC 7.3.2.-]
* modA (ISF26_19770): molybdate ABC transporter substrate-binding protein [K02020]
* modB (ISF26_19765): molybdate ABC transporter permease subunit [K02018]
* ISF26_19760: ATP-binding cassette domain-containing protein [K02017; EC 7.3.2.5]
* ISF26_11580: extracellular solute-binding protein [K02012]
* ISF26_11575: iron ABC transporter permease [K02011]
* ISF26_11570: ABC transporter ATP-binding protein [K02010; EC 7.2.2.7]
* ISF26_16995: spermidine/putrescine ABC transporter substrate-binding protein [K11069]
* ISF26_04875: ABC transporter permease [K11070]
* ISF26_04870: ABC transporter permease [K11071]
* ISF26_04810: ABC transporter ATP-binding protein [K11072; EC 7.6.2.11]
* ISF26_07820: ABC transporter permease subunit [K05845]
* ISF26_11150: ATP-binding cassette domain-containing protein [K05847; EC 7.6.2.9]
* ISF26_19270: ABC transporter ATP-binding protein [K10112; EC 7.5.2.-]
* ISF26_09940: MCE family protein [K02067]
* ISF26_08500: MlaE family lipid ABC transporter permease subunit [K02066]
* ISF26_09935: ABC transporter ATP-binding protein [K02065]
* ISF26_00695: substrate-binding domain-containing protein [K10439]
* ISF26_19195: ABC transporter permease [K10440]
* ISF26_00690: sugar ABC transporter ATP-binding protein [K10441; EC 7.5.2.7]
* pstS (ISF26_04100): phosphate ABC transporter substrate-binding protein PstS [K02040]
* ISF26_05475: substrate-binding domain-containing protein [K02040]
* ISF26_11705: substrate-binding domain-containing protein [K02040]
* ISF26_11710: PstS family phosphate ABC transporter substrate-binding protein [K02040]
* ISF26_11715: PstS family phosphate ABC transporter substrate-binding protein [K02040]
* ISF26_11720: PstS family phosphate ABC transporter substrate-binding protein [K02040]
* ISF26_11740: PstS family phosphate ABC transporter substrate-binding protein [K02040]
* pstS (ISF26_15390): phosphate ABC transporter substrate-binding protein PstS [K02040]
* pstC (ISF26_04095): phosphate ABC transporter permease subunit PstC [K02037]
* pstC (ISF26_11735): phosphate ABC transporter permease subunit PstC [K02037]
* pstA (ISF26_04090): phosphate ABC transporter permease PstA [K02038]
* pstA (ISF26_11730): phosphate ABC transporter permease PstA [K02038]
* pstB (ISF26_04085): phosphate ABC transporter ATP-binding protein [K02036; EC 7.3.2.1]
* pstB (ISF26_11725): phosphate ABC transporter ATP-binding protein [K02036; EC 7.3.2.1]
* ISF26_22410: branched-chain amino acid ABC transporter substrate-binding protein [K01999]
* ISF26_04905: branched-chain amino acid ABC transporter permease [K01997]
* ISF26_09835: branched-chain amino acid ABC transporter permease [K01998]
* ISF26_06500: ABC transporter ATP-binding protein [K01995]
* ISF26_18650: ABC transporter ATP-binding protein [K01996]
* ISF26_10020: peptide ABC transporter substrate-binding protein [K15580]
* ISF26_17970: peptide ABC transporter substrate-binding protein [K15580]
* ISF26_10015: ABC transporter permease subunit [K15581]
* ISF26_10010: ABC transporter permease subunit [K15582]
* ISF26_10005: ABC transporter ATP-binding protein [K15583]
* ISF26_10000: ATP-binding cassette domain-containing protein [K10823]
* ISF26_06365: PDGLE domain-containing protein [K02009]
* ISF26_06360: energy-coupling factor ABC transporter permease [K02007]
* cbiQ (ISF26_06370): cobalt ECF transporter T component CbiQ [K02008]
* ISF26_06375: ABC transporter ATP-binding protein [K02006]
* ISF26_02410: biotin transporter BioY [K03523]
* ISF26_15285: energy-coupling factor transporter transmembrane protein EcfT [K16785]
* ISF26_12615: ABC transporter permease [K09690]
* ISF26_12620: ABC transporter ATP-binding protein [K09691; EC 7.5.2.14]
* ISF26_17735: ABC transporter permease [K09694]
* ISF26_17730: ABC transporter ATP-binding protein [K09695]
* ISF26_04980: ABC transporter permease [K09696]
* ISF26_04975: ATP-binding cassette domain-containing protein [K09697; EC 7.2.2.4]
* ISF26_12625: LptF/LptG family permease [K11720]
* ISF26_17850: LptF/LptG family permease [K11720]
* lptB (ISF26_20650): LPS export ABC transporter ATP-binding protein [K06861; EC 7.5.2.5]
* ISF26_15860: ABC transporter permease [K09811]
* ftsE (ISF26_15865): cell division ATP-binding protein FtsE [K09812]
* ISF26_00510: ABC transporter ATP-binding protein [K14698; EC 7.-.-.-]
* ISF26_00515: ABC transporter ATP-binding protein [K14699; EC 7.-.-.-]
* ISF26_18305: ABC transporter ATP-binding protein [K18889]
* ISF26_15535: ABC transporter ATP-binding protein [K18890]
* ISF26_19330: ABC transporter ATP-binding protein [K16012]
* ISF26_19325: ABC transporter ATP-binding protein [K16013]
* ISF26_08080: cyclic peptide export ABC transporter [K06160]

Name of this pathway: ABC transporters - Gloeobacter morelensis
KEGG pathway gml02010
Class: Environmental Information Processing > Membrane transport
